One subsystem of EMBL GEMs Oceanicaulis alexandrii DSM 11625, a genome-scale metabolic model of Oceanicaulis alexandrii DSM 11625: 29 reactions and 22 genes.
The model file names no subsystems; reactions are grouped by the subsystem or pathway that their identifiers have in BiGG, VMH, KEGG or MetaCyc, so a group may be only a fragment of its pathway.

reaction | equation | compartment | EC | gene rule | PMID
Acetylornithine deacetylase | N2-Acetyl-L-ornithine + H2O => Acetate + Ornithine | cytosol | 3.5.1.16 | WP_022700544.1 | -
Ornithine carbamoyltransferase | Carbamoyl phosphate + Ornithine <=> L-Citrulline + H+ + Phosphate | cytosol | 2.1.3.3 | WP_022701377.1 | -
Argininosuccinate synthase | L-Aspartate + ATP + L-Citrulline => AMP + N(omega)-(L-Arginino)succinate + H+ + Diphosphate | cytosol | 6.3.4.5 | WP_022701197.1 | -
Argininosuccinate lyase | N(omega)-(L-Arginino)succinate <=> L-Arginine + Fumarate | cytosol | 4.3.2.1 | WP_022701325.1 | -
Arginine succinyltransferase | L-Arginine + Succinyl-CoA => CoA + H+ + N2-Succinyl-L-arginine | cytosol | 2.3.1.109 | WP_022699782.1 | -
Succinylarginine dihydrolase | 2 H+ + 2 H2O + N2-Succinyl-L-arginine => CO2 + 2 Ammonium + N2-Succinyl-L-ornithine | cytosol | 3.5.3.23 | WP_022699780.1 | -
Succinylornithine transaminase | 2-Oxoglutarate + N2-Succinyl-L-ornithine => L-Glutamate + N2-Succinyl-L-glutamate 5-semialdehyde | cytosol | 2.6.1.81 | WP_022699780.1 or WP_022700266.1 | -
N-acetylglutamate synthase | Acetyl-CoA + L-Glutamate => N-Acetyl-L-glutamate + CoA + H+ | cytosol | 2.3.1.1 | - | -
Acetylornithine transaminase | N2-Acetyl-L-ornithine + 2-Oxoglutarate <=> N-Acetyl-L-glutamate 5-semialdehyde + L-Glutamate | cytosol | 2.6.1.11 | WP_022700266.1 | -
N-acetylornithine deacetylase | N-Acetyl-L-glutamate 5-semialdehyde + H2O => Acetate + L-Glutamate 5-semialdehyde | cytosol | - | WP_022700544.1 | -
L-glutamate 5-semialdehyde dehydratase (spontaneous) | L-Glutamate 5-semialdehyde => 1-Pyrroline-5-carboxylate + H+ + H2O | cytosol | - | none (spontaneous) | -
1-pyrroline-5-carboxylate dehydrogenase | 1-Pyrroline-5-carboxylate + 2 H2O + NAD+ => L-Glutamate + H+ + NADH | cytosol | 1.5.1.12 | WP_022700274.1 | -
Glutamate 5-kinase | ATP + L-Glutamate => ADP + L-Glutamate 5-phosphate | cytosol | 2.7.2.11 | WP_022699847.1 or WP_040704945.1 | -
Glutamate-5-semialdehyde dehydrogenase | L-Glutamate 5-phosphate + H+ + NADPH => L-Glutamate 5-semialdehyde + NADP+ + Phosphate | cytosol | 1.2.1.41 | WP_028284474.1 | -
Pyrroline-5-carboxylate reductase | 1-Pyrroline-5-carboxylate + 2 H+ + NADPH => NADP+ + L-Proline | cytosol | 1.5.1.2 | WP_022699848.1 or WP_022701530.1 | -
Proline dehydrogenase | FAD + L-Proline => 1-Pyrroline-5-carboxylate + FADH2 + H+ | cytosol | 1.5.99.8 | WP_022700274.1 | -
Pyrroline-5-carboxylate reductase(nadh) | 1-Pyrroline-5-carboxylate + 2 H+ + NADH => NAD+ + L-Proline | cytosol | 1.5.99.8 | WP_022701530.1 | -
Succinylglutamic semialdehyde dehydrogenase | H2O + NAD+ + N2-Succinyl-L-glutamate 5-semialdehyde => 2 H+ + NADH + N2-Succinyl-L-glutamate | cytosol | 1.2.1.71 | WP_028284467.1 | -
Succinylglutamate desuccinylase | H2O + N2-Succinyl-L-glutamate => L-Glutamate + Succinate | cytosol | 3.5.1.96 | - | -
Ornithine Decarboxylase | H+ + Ornithine => CO2 + Putrescine | cytosol | 4.1.1.17 | WP_022701391.1 | -
Putrescine Transaminase | 2-Oxoglutarate + Putrescine => 4-Aminobutanal + L-Glutamate | cytosol | 2.6.1.82 | - | -
Aminobutyraldehyde dehydrogenase | 4-Aminobutanal + H2O + NAD+ => 4-Aminobutanoate + 2 H+ + NADH | cytosol | 1.2.1.3 | WP_022701852.1 | -
Spermidine synthase | S-Adenosylmethioninamine + Putrescine => 5-Methylthioadenosine + H+ + Spermidine | cytosol | 2.5.1.16 | WP_022701394.1 | -
Methylthioadenosine nucleosidase | 5-Methylthioadenosine + H2O => 5-Methylthio-D-ribose + Adenine | cytosol | 3.2.2.9 | - | -
Ornithine transaminase | 2-Oxoglutarate + Ornithine => L-Glutamate + L-Glutamate 5-semialdehyde | cytosol | 2.6.1.13 | WP_022700266.1 | -
Adenosylmethionine decarboxylase | S-Adenosyl-L-methionine + H+ => S-Adenosylmethioninamine + CO2 | cytosol | 4.1.1.50 | WP_022701393.1 | -
Carbamoyl-phosphate synthase (glutamine-hydrolysing) | 2 ATP + L-Glutamine + H2O + Bicarbonate => 2 ADP + Carbamoyl phosphate + L-Glutamate + 2 H+ + Phosphate | cytosol | 6.3.5.5 | WP_022701569.1 or WP_051143384.1 or (WP_022701569.1 and WP_051143384.1) | -
Succinate-semialdehyde dehydrogenase (NAD) | H2O + NAD+ + Succinic semialdehyde => 2 H+ + NADH + Succinate | cytosol | 1.2.1.24 | WP_022701870.1 | -
Succinate-semialdehyde dehydrogenase (NADP) | H2O + NADP+ + Succinic semialdehyde => 2 H+ + NADPH + Succinate | cytosol | 1.2.1.79 | WP_022701640.1 or WP_022701870.1 | -

Genes: WP_022701852.1, WP_022700544.1, WP_022700266.1, WP_022701393.1, WP_022701325.1, WP_022701197.1, WP_022699782.1, WP_022701569.1, WP_051143384.1, WP_028284474.1, WP_022699847.1, WP_040704945.1, WP_022701377.1, WP_022701391.1, WP_022700274.1, WP_022699848.1, WP_022701530.1, WP_022699780.1, WP_028284467.1, WP_022701394.1, WP_022701870.1, WP_022701640.1

Subsystem: Arginine and proline metabolism